# Tryptophan metabolism - Arcobacter roscoffensis
KEGG pathway aros00380
Organism: Arcobacter roscoffensis (Prokaryotes > Bacteria > Campylobacterota > Arcobacter)
Derived from the reference map by orthology, which does not show that the pathway is active here.
Class: Metabolism > Amino acid metabolism

[Reactions]
  2-Aminomuconate semialdehyde => 2-Aminomuconate. 2-Aminomuconate semialdehyde + NAD+ + H2O <=> 2-Aminomuconate + H+ + NADH (R03889, EC 1.2.1.32). Catalysed by aminomuconate-semialdehyde/2-hydroxymuconate-6-semialdehyde dehydrogenase: NJU99_01635.
  2-Oxoadipate => Glutaryl-CoA. 2-Oxoadipate + CoA + NAD+ <=> Glutaryl-CoA + CO2 + NADH + H+ (R01933, EC 1.2.1.-). Catalysed by dihydrolipoyl dehydrogenase: lpdA (NJU99_11820).
  Crotonoyl-CoA => (S)-3-Hydroxybutanoyl-CoA. (S)-3-Hydroxybutanoyl-CoA <=> Crotonoyl-CoA + H2O (R03026, EC 4.2.1.17). Catalysed by 3-hydroxyacyl-CoA dehydrogenase / enoyl-CoA hydratase / 3-hydroxybutyryl-CoA epimerase: NJU99_06185.
  (S)-3-Hydroxybutanoyl-CoA => Acetoacetyl-CoA. (S)-3-Hydroxybutanoyl-CoA + NAD+ <=> Acetoacetyl-CoA + NADH + H+ (R01975, EC 1.1.1.35). Catalysed by 3-hydroxyacyl-CoA dehydrogenase / enoyl-CoA hydratase / 3-hydroxybutyryl-CoA epimerase: NJU99_06185.
  Acetoacetyl-CoA => Acetyl-CoA. 2 Acetyl-CoA <=> CoA + Acetoacetyl-CoA (R00238, EC 2.3.1.9). Catalysed by acetyl-CoA C-acetyltransferase: NJU99_00355.
